AGORA2 Lachnospiraceae nov ERR2221187: Unassigned
Organism: Lachnospiraceae nov ERR2221187
3 reactions and 3 genes.
Reactions are grouped by the subsystem they have in other AGORA2 strains.

1. Oxaloacetate Decarboxylase (OAADC), EC 1.1.1.38, 1.1.1.40, 4.1.1.-, 4.1.1.3
   proton + Oxaloacetate -> Carbon dioxide + Pyruvate  (cytoplasm)
   Genes: ERR2221187.contigs.RAST.CDS.259 or ERR2221187.contigs.RAST.CDS.260

2. Isocitrate:NADP+ Oxidoreductase (Decarboxylating) Ec:1.1.1.42 (r0422)
   Isocitrate + Nicotinamide adenine dinucleotide phosphate <-> oxalatosuccinate(3-) + proton + Nicotinamide adenine dinucleotide phosphate - reduced  (cytoplasm)
   Genes: ERR2221187.contigs.RAST.CDS.1357

3. Oxalosuccinate:NADP+ Oxidoreductase (Decarboxylating) Ec:1.1.1.42 (r0082)
   oxalatosuccinate(3-) + proton -> 2-Oxoglutarate + Carbon dioxide  (cytoplasm)
   Genes: ERR2221187.contigs.RAST.CDS.1357

Genes: ERR2221187.contigs.RAST.CDS.259, ERR2221187.contigs.RAST.CDS.260, ERR2221187.contigs.RAST.CDS.1357